Organism: Arabidopsis thaliana
Source: MapMan bin assignment (MapMan store resource 532)

Genes assigned to this bin (2):
- AT4G13050 (Acyl-ACP thioesterase)
- FaTA (fatA acyl-ACP thioesterase)

MapMan bin: Lipid metabolism > fatty acid metabolism > plastidial fatty acid synthase (ptFAS) system > termination of fatty acid chains > oleoyl-ACP thioesterase (FATA)
Identifier: 5.1.4.7.1
Parent bin: Lipid metabolism > fatty acid metabolism > plastidial fatty acid synthase (ptFAS) system > termination of fatty acid chains
